IMP biosynthesis via de novo pathway in Toxocara canis

Class: Purine metabolism. Proteins placed by automatic annotation (unreviewed entries).

Sub-pathway: 5-amino-1-(5-phospho-D-ribosyl)imidazole from N(2)-formyl-N(1)-(5-phospho-D-ribosyl)glycinamide
Step 2 of 2: phosphoribosylformylglycinamidine cyclo-ligase (EC 6.3.3.1); phosphoribosylamine--glycine ligase (EC 6.3.4.13); phosphoribosylglycinamide formyltransferase 1 (EC 2.1.2.2). Genes: GART (Tcan_05186, A0A0B2V3P5)
  2-formamido-N(1)-(5-O-phospho-beta-D-ribosyl)acetamidine + ATP = 5-amino-1-(5-phospho-beta-D-ribosyl)imidazole + ADP + phosphate + H(+) [RHEA:23032]
  5-phospho-beta-D-ribosylamine + glycine + ATP = N(1)-(5-phospho-beta-D-ribosyl)glycinamide + ADP + phosphate + H(+) [RHEA:17453]
  N(1)-(5-phospho-beta-D-ribosyl)glycinamide + (6R)-10-formyltetrahydrofolate = N(2)-formyl-N(1)-(5-phospho-beta-D-ribosyl)glycinamide + (6S)-5,6,7,8-tetrahydrofolate + H(+) [RHEA:15053]

Sub-pathway: N(1)-(5-phospho-D-ribosyl)glycinamide from 5-phospho-alpha-D-ribose 1-diphosphate
Step 1 of 2: amidophosphoribosyltransferase (EC 2.4.2.14). Genes: Ppat (Tcan_12123, A0A0B2UTV2), A0A183UVH2, A0A183UXP2
  5-phospho-beta-D-ribosylamine + L-glutamate + diphosphate = 5-phospho-alpha-D-ribose 1-diphosphate + L-glutamine + H2O [RHEA:14905]

Not placed at a step:
Other members. Genes: Tcan_15177 (A0A0B2UWE2), F10F2.2 (Tcan_13636, A0A0B2VJX6), A0A183U2X0, A0A183U865, A0A183UCN6, A0A183VBF1
